Organism: Leucobacter komagatae. Proteins placed by automatic annotation (unreviewed entries).

Member: glycerol-3-phosphate dehydrogenase [NAD(P)(+)] (EC 1.1.1.94); glycerol-3-phosphate dehydrogenase (NAD(+)) (EC 1.1.1.8). Genes: gpsA (SD72_08340, A0A0D0IN90), gpsA (FB468_0854, A0A542Y447)
  sn-glycerol 3-phosphate + NAD(+) = dihydroxyacetone phosphate + NADH + H(+) [RHEA:11092]
  sn-glycerol 3-phosphate + NADP(+) = dihydroxyacetone phosphate + NADPH + H(+) [RHEA:11096]

Pathway: glycerophospholipid metabolism (membrane lipid metabolism) in Leucobacter komagatae.
